# Coenzyme metabolism > tetrahydrofolate metabolism > dihydrofolate synthetase

Organism: Manihot esculenta
Source: MapMan bin assignment (MapMan store resource 540)

Genes assigned to this bin (1):
- LOC110618018 (dihydrofolate synthetase)

Identifier: 7.5.4
Parent bin: Coenzyme metabolism > tetrahydrofolate metabolism
